1,6-anhydro-N-acetylmuramate degradation in Neptuniibacter caesariensis

Class: Amino-sugar metabolism. Proteins placed by automatic annotation (unreviewed entries).

Member: anhydro-N-acetylmuramic acid kinase (EC 2.7.1.170). Genes: anmK (MED92_17435, A0A7U8GR48)
  1,6-anhydro-N-acetyl-beta-muramate + ATP + H2O = N-acetyl-D-muramate 6-phosphate + ADP + H(+) [RHEA:24952]
